Pyridoxal 5'-phosphate salvage in Flagellimonas chongwuensis

Class: Cofactor metabolism. Proteins placed by automatic annotation (unreviewed entries).

Sub-pathway: pyridoxal 5'-phosphate from pyridoxine 5'-phosphate
Step 1 of 1: pyridoxal 5'-phosphate synthase (EC 1.4.3.5). Genes: pdxH (GUA46_16320, A0A850NNG9)
  pyridoxine 5'-phosphate + O2 = pyridoxal 5'-phosphate + H2O2 [RHEA:15149]
  pyridoxamine 5'-phosphate + O2 + H2O = pyridoxal 5'-phosphate + H2O2 + NH4(+) [RHEA:15817]
